Ubiquinone biosynthesis in Luteibacter rhizovicinus DSM 16549 LJ96

Genome GCF_001887595.1 (Gammaproteobacteria); 6 of 9 orthologous groups present.

- UbiC, Chorismate lyase (COG3161; EC 4.1.3.40): BJI69_RS10345 (WP_052767210.1, 224 aa)
- UbiA, 4-hydroxybenzoate polyprenyltransferase (COG0382; EC 2.5.1.39): BJI69_RS08760 (WP_078023109.1, 335 aa)
- UbiH, 2-polyprenyl-6-methoxyphenol hydroxylase (COG0654; EC 1.14.13.240): BJI69_RS03620 (WP_046977956.1, 403 aa), BJI69_RS03625 (WP_046968851.1, 402 aa), BJI69_RS08145 (WP_046968373.1, 404 aa), BJI69_RS08320 (WP_046969395.1, 374 aa), BJI69_RS08325 (WP_046969396.1, 509 aa), BJI69_RS16575 (WP_046966593.1, 379 aa), BJI69_RS16750 (WP_046966620.1, 459 aa), BJI69_RS21085 (WP_046965838.1, 372 aa), BJI69_RS21695 (WP_046968755.1, 369 aa)
- AarF, Probable protein kinase of UbiI (COG0661): BJI69_RS05670 (WP_046966493.1, 549 aa)
- UbiG, 2-polyprenyl-6-hydroxyphenol methylase (COG2227; EC 2.1.1.222): BJI69_RS00750 (WP_046978937.1, 235 aa), BJI69_RS03895 (WP_046968152.1, 276 aa), BJI69_RS11435 (WP_046968529.1, 294 aa), BJI69_RS15085 (WP_046967123.1, 209 aa)
- COQ7, Demethoxyubiquinone hydroxylase (COG2941; EC 1.14.99.60): BJI69_RS04840 (WP_078023454.1, 194 aa)
Not found in this genome: UbiD (COG0043), UbiX (COG0163), COQ4 (COG5031)
